Protoporphyrin-IX biosynthesis in Mycena sanguinolenta

Class: Porphyrin-containing compound metabolism. Proteins placed by automatic annotation (unreviewed entries).

Sub-pathway: 5-aminolevulinate from glycine
Step 1 of 1: 5-aminolevulinate synthase (EC 2.3.1.37). Genes: MSAN_01425100 (A0A8H6Y6E4)
  succinyl-CoA + glycine + H(+) = 5-aminolevulinate + CO2 + CoA [RHEA:12921]

Sub-pathway: coproporphyrinogen-III from 5-aminolevulinate
Step 1 of 4: porphobilinogen synthase (EC 4.2.1.24). Genes: MSAN_00042400 (A0A8H7DJ81)
  2 5-aminolevulinate = porphobilinogen + 2 H2O + H(+) [RHEA:24064]
Step 4 of 4: uroporphyrinogen decarboxylase (EC 4.1.1.37). Genes: MSAN_01416400 (A0A8H6YAX2)
  uroporphyrinogen III + 4 H(+) = coproporphyrinogen III + 4 CO2 [RHEA:19865]

Not placed at a step:
Other members. Genes: MSAN_01875000 (A0A8H6XR29), MSAN_00383800 (A0A8H6ZCP2)
